Vesicle trafficking > post-Golgi trafficking > target membrane fusion > regulation > regulatory ATPase (NSF/SEC18)
Oropetium thomaeum, MapMan bin assignment (PLAZA 5.0)

Identifier: 22.3.5.2.4
Parent bin: Vesicle trafficking > post-Golgi trafficking > target membrane fusion > regulation

Genes assigned to this bin (2):
- Ot_Chr5_g03590
- Ot_Chr3_g12478
